Vesicle trafficking > post-Golgi trafficking > clathrin coated vesicle (CCV) machinery > CCV accessory factor activities > clathrin uncoating protein (AUL)
Brassica rapa, MapMan bin assignment (PLAZA 5.0)

Identifier: 22.3.1.8.4
Parent bin: Vesicle trafficking > post-Golgi trafficking > clathrin coated vesicle (CCV) machinery > CCV accessory factor activities

Genes assigned to this bin (10):
BraA01t00223Z, BraA06t24866Z, BraA07t28791Z, BraA07t29243Z, BraA07t31615Z, BraA07t31629Z, BraA07t31809Z, BraA08t33478Z, BraA08t34410Z, BraA09t39148Z
